RNA polymerase in Pseudorhizobium banfieldiae NT-26

Genome GCF_000967425.1 (Alphaproteobacteria); 7 of 16 orthologous groups present.

- RpoA, DNA-directed RNA polymerase, alpha subunit/40 kD subunit (COG0202): NT26_RS07230 (WP_052638153.1, 336 aa)
- RpoB, DNA-directed RNA polymerase, beta subunit/140 kD subunit (COG0085): NT26_RS07065 (WP_052638103.1, 1387 aa)
- RpoC, DNA-directed RNA polymerase, beta' subunit/160 kD subunit (COG0086): NT26_RS07070 (WP_052638105.1, 1402 aa)
- RpoD, DNA-directed RNA polymerase, sigma subunit (sigma70/sigma32) (COG0568): NT26_RS10900 (WP_052638848.1, 683 aa), NT26_RS12250 (WP_052639088.1, 300 aa), NT26_RS17130 (WP_052640526.1, 286 aa)
- RpoE, DNA-directed RNA polymerase specialized sigma subunit, sigma24 family (COG1595): NT26_RS00560 (WP_162197801.1, 184 aa), NT26_RS03795 (WP_052637446.1, 174 aa), NT26_RS13665 (WP_052639501.1, 264 aa), NT26_RS13675 (WP_139346377.1, 187 aa), NT26_RS13855 (WP_082077705.1, 168 aa), NT26_RS16965 (WP_052640468.1, 183 aa), NT26_RS17770 (WP_052640680.1, 194 aa), NT26_RS20435 (WP_052642927.1, 263 aa), NT26_RS21050 (WP_052642629.1, 171 aa)
- RpoN, DNA-directed RNA polymerase specialized sigma subunit, sigma54 homolog (COG1508): NT26_RS00510 (WP_052636767.1, 520 aa)
- RpoZ, DNA-directed RNA polymerase, subunit K/omega (COG1758): NT26_RS05120 (WP_052637734.1, 137 aa)
Not found in this genome: RpoE (COG3343), RpoEps (COG5503), RpoF (COG1460), FliA (COG1191), RPB5 (COG2012), RPB7 (COG1095), RPB9 (COG1594), RPB11 (COG1761), RPC10 (COG1996)
